A KEGG organism pathway
Organism: Acidiphilium multivorum (Prokaryotes > Bacteria > Alphaproteobacteria > Acidiphilium)
Genes are placed on KEGG's reference pathway by orthology. The organism may not use every step.
Only part of this genome's gene assignments is listed here.

Reaction sequence 1 (genes listed for only part of it):
Step 1: Pyruvate => (S)-2-Acetolactate. Reaction R00226.
Step 2: (S)-2-Acetolactate <=> 3-Hydroxy-3-methyl-2-oxobutanoic acid (R05071, EC 1.1.1.86). Catalysed by ketol-acid reductoisomerase: ilvC (ACMV_28840).
Step 3: 3-Hydroxy-3-methyl-2-oxobutanoic acid <=> (R)-2,3-Dihydroxy-3-methylbutanoate. (R)-2,3-Dihydroxy-3-methylbutanoate + NADP+ <=> 3-Hydroxy-3-methyl-2-oxobutanoic acid + NADPH + H+ (R04440, EC 1.1.1.86). Catalysed by ketol-acid reductoisomerase: ilvC.
Alternative to steps 2-3: (S)-2-Acetolactate => (R)-2,3-Dihydroxy-3-methylbutanoate. (R)-2,3-Dihydroxy-3-methylbutanoate + NADP+ <=> (S)-2-Acetolactate + NADPH + H+ (R04439, EC 1.1.1.86). Catalysed by ketol-acid reductoisomerase: ilvC.
Step 4: (R)-2,3-Dihydroxy-3-methylbutanoate => 3-Methyl-2-oxobutanoic acid. (R)-2,3-Dihydroxy-3-methylbutanoate <=> 3-Methyl-2-oxobutanoic acid + H2O (R04441, EC 4.2.1.9). Catalysed by dihydroxy-acid dehydratase: ilvD (ACMV_08450).
Step 5: 3-Methyl-2-oxobutanoic acid => L-Valine. L-Valine + 2-Oxoglutarate <=> 3-Methyl-2-oxobutanoic acid + L-Glutamate (R01214, EC 2.6.1.42). Catalysed by branched-chain amino acid aminotransferase: ACMV_10630.
Step 6: New starting compound: 2-Oxobutanoate => (S)-2-Aceto-2-hydroxybutanoate. Reaction R08648.
Step 7: (S)-2-Aceto-2-hydroxybutanoate <=> (R)-3-Hydroxy-3-methyl-2-oxopentanoate (R05069, EC 1.1.1.86). Catalysed by ketol-acid reductoisomerase: ilvC.
Step 8: (R)-3-Hydroxy-3-methyl-2-oxopentanoate <=> (R)-2,3-Dihydroxy-3-methylpentanoate. (R)-2,3-Dihydroxy-3-methylpentanoate + NADP+ <=> (R)-3-Hydroxy-3-methyl-2-oxopentanoate + NADPH + H+ (R05068, EC 1.1.1.86). Catalysed by ketol-acid reductoisomerase: ilvC.
Step 9: (R)-2,3-Dihydroxy-3-methylpentanoate => (S)-3-Methyl-2-oxopentanoic acid. (R)-2,3-Dihydroxy-3-methylpentanoate <=> (S)-3-Methyl-2-oxopentanoic acid + H2O (R05070, EC 4.2.1.9). Catalysed by dihydroxy-acid dehydratase: ilvD.
Step 10: (S)-3-Methyl-2-oxopentanoic acid => L-Isoleucine. L-Isoleucine + 2-Oxoglutarate <=> (S)-3-Methyl-2-oxopentanoic acid + L-Glutamate (R02199, EC 2.6.1.42). Catalysed by branched-chain amino acid aminotransferase: ACMV_10630.

Reaction sequence 2:
Step 1: 3-Methyl-2-oxobutanoic acid + Acetyl-CoA => alpha-Isopropylmalate. alpha-Isopropylmalate + CoA <=> Acetyl-CoA + 3-Methyl-2-oxobutanoic acid + H2O (R01213, EC 2.3.3.13). Catalysed by 2-isopropylmalate synthase: leuA (ACMV_06080).
Step 2: alpha-Isopropylmalate <=> (2R,3S)-3-Isopropylmalate. alpha-Isopropylmalate <=> 2-Isopropylmaleate + H2O (R03968, EC 4.2.1.33). Catalysed by 3-isopropylmalate/(R)-2-methylmalate dehydratase large subunit: leuC (ACMV_23940); 3-isopropylmalate/(R)-2-methylmalate dehydratase small subunit: leuD (ACMV_23930). Then: (2R,3S)-3-Isopropylmalate <=> 2-Isopropylmaleate + H2O (R04001, EC 4.2.1.33). Catalysed by 3-isopropylmalate/(R)-2-methylmalate dehydratase large subunit: leuC; 3-isopropylmalate/(R)-2-methylmalate dehydratase small subunit: leuD.
Step 3: (2R,3S)-3-Isopropylmalate => 4-Methyl-2-oxopentanoate. (2R,3S)-3-Isopropylmalate + NAD+ <=> (2S)-2-Isopropyl-3-oxosuccinate + NADH + H+ (R04426, EC 1.1.1.85). Catalysed by 3-isopropylmalate dehydrogenase: leuB (ACMV_13100), leuB (ACMV_23920). Then: 4-Methyl-2-oxopentanoate + CO2 <=> (2S)-2-Isopropyl-3-oxosuccinate (R01652). Non-enzymatic.

Reaction sequence 3 (genes listed for only part of it):
Step 1: Pyruvate => (R)-2-Methylmalate. Reaction R07399.
Step 2: (R)-2-Methylmalate => 2-Methylmaleate. (R)-2-Methylmalate <=> 2-Methylmaleate + H2O (R03896, EC 4.2.1.35). Catalysed by 3-isopropylmalate/(R)-2-methylmalate dehydratase large subunit: leuC; 3-isopropylmalate/(R)-2-methylmalate dehydratase small subunit: leuD.
Step 3: 2-Methylmaleate => D-erythro-3-Methylmalate. 2-Methylmaleate + H2O <=> D-erythro-3-Methylmalate (R03898, EC 4.2.1.35). Catalysed by 3-isopropylmalate/(R)-2-methylmalate dehydratase large subunit: leuC; 3-isopropylmalate/(R)-2-methylmalate dehydratase small subunit: leuD.
Step 4: D-erythro-3-Methylmalate => 2-Oxobutanoate. 2-Oxobutanoate + CO2 + NADH + H+ <=> D-erythro-3-Methylmalate + NAD+ (R00994, EC 1.1.1.85). Catalysed by 3-isopropylmalate dehydrogenase: leuB.

Further reactions:
L-Leucine <=> 4-Methyl-2-oxopentanoate. L-Leucine + 2-Oxoglutarate <=> 4-Methyl-2-oxopentanoate + L-Glutamate (R01090, EC 2.6.1.42). Catalysed by branched-chain amino acid aminotransferase: ACMV_10630.

Name of this pathway: Valine, leucine and isoleucine biosynthesis - Acidiphilium multivorum
KEGG pathway amv00290
Class: Metabolism > Amino acid metabolism

Modules complete in this genome:
Valine/isoleucine biosynthesis, pyruvate => valine / 2-oxobutanoate => isoleucine (M00019)
Isoleucine biosynthesis, threonine => 2-oxobutanoate => isoleucine (M00570)
Leucine biosynthesis, 2-oxoisovalerate => 2-oxoisocaproate (M00432)
